Fatty acid beta-oxidation in Vreelandella zhuhanensis

Class: Lipid metabolism. Proteins placed by automatic annotation (unreviewed entries).

Member: long-chain-acyl-CoA dehydrogenase (EC 1.3.8.8); medium-chain acyl-CoA dehydrogenase (EC 1.3.8.7). Genes: GPM19_13185 (A0A7X3H248)
  a long-chain 2,3-saturated fatty acyl-CoA + oxidized [electron-transfer flavoprotein] + H(+) = a long-chain (2E)-enoyl-CoA + reduced [electron-transfer flavoprotein] [RHEA:17721]
  a medium-chain 2,3-saturated fatty acyl-CoA + oxidized [electron-transfer flavoprotein] + H(+) = a medium-chain (2E)-enoyl-CoA + reduced [electron-transfer flavoprotein] [RHEA:14477]
Member: acetyl-CoA C-acyltransferase (EC 2.3.1.16). Genes: fadA (GPM19_14325, A0A7X3H2I7)
  an acyl-CoA + acetyl-CoA = a 3-oxoacyl-CoA + CoA [RHEA:21564]
Member: 3-hydroxyacyl-CoA dehydrogenase (EC 1.1.1.35). Genes: fadB (GPM19_14330, A0A7X3H2I9)
  a (3S)-3-hydroxyacyl-CoA + NAD(+) = a 3-oxoacyl-CoA + NADH + H(+) [RHEA:22432]
